Inositol phosphate metabolism in Staphylococcus saprophyticus subsp saprophyticus KACC 16562
Subsystem of AGORA2 Staphylococcus saprophyticus subsp saprophyticus KACC 16562, a genome-scale metabolic model of Staphylococcus saprophyticus subsp saprophyticus KACC 16562, version 2.01. It holds 5 reactions and 3 genes.

- H2O + 1D-myo-inositol 1-phosphate(2-) => myo-inositol + phosphate in the cytosol. Myo-Inositol 1-Phosphatase (EC 3.1.3.25), encoded by SSME_RS09130.
- H2O + 1D-myo-inositol 3-phosphate(2-) => myo-inositol + phosphate in the cytosol. Myo-Inositol 3-Phosphatase (EC 3.1.3.25), encoded by SSME_RS09130.
- H2O + 1D-myo-inositol 4-phosphate(2-) => myo-inositol + phosphate in the cytosol. Myo-Inositol 4-Phosphatase (EC 3.1.3.25), encoded by SSME_RS09130.
- H2O + myo-inositol hexakisphosphate(12-) <=> myo-inositol 1,3,4,5,6-pentakisphosphate(10-) + phosphate in the cytosol. myo-Inositol-hexakisphosphate 6-phosphohydrolase, encoded by SSME_RS05690.
- ATP + 1-phosphatidyl-1D-myo-inositol 4-phosphate(3-) <=> ADP + H+ + phosphatidylinositol 4,5-bisphosphate in the cytosol. ATP:1-phosphatidyl-1D-myo-inositol-4-phosphate 5-phosphotransferase, encoded by WP_002483192.1.

Genes: SSME_RS09130, SSME_RS05690, WP_002483192.1